Organism: Corynebacterium glaucum. Proteins placed by automatic annotation (unreviewed entries).

Sub-pathway: protein N(6)-(lipoyl)lysine from octanoyl-[acyl-carrier-protein]
Step 1 of 2: lipoyl(octanoyl) transferase (EC 2.3.1.181). Genes: lipB (CGLAU_08625, A0A1Q2HY30)
  octanoyl-[ACP] + L-lysyl-[protein] = N(6)-octanoyl-L-lysyl-[protein] + holo-[ACP] + H(+) [RHEA:17665]
Step 2 of 2: lipoyl synthase (EC 2.8.1.8). Genes: lipA (CGLAU_08630, A0A1Q2HXV7)
  [[Fe-S] cluster scaffold protein carrying a second [4Fe-4S](2+) cluster] + N(6)-octanoyl-L-lysyl-[protein] + 2 oxidized [2Fe-2S]-[ferredoxin] + 2 S-adenosyl-L-methionine + 4 H(+) = [[Fe-S] cluster scaffold protein] + N(6)-[(R)-dihydrolipoyl]-L-lysyl-[protein] + 4 Fe(3+) + 2 hydrogen sulfide + 2 5'-deoxyadenosine + 2 L-methionine + 2 reduced [2Fe-2S]-[ferredoxin] [RHEA:16585]

Pathway: protein lipoylation via endogenous pathway (protein modification) in Corynebacterium glaucum.
